glycine betaine biosynthesis III (plants)

Organism: Citrus sinensis
Source: SweetorangeCyc enzyme list, placed on PMN pathways by enzyme name (computationally predicted pathway/genome database)

Steps:
1. choline + dioxygen + 2 reduced ferredoxin [iron-sulfur] cluster + 2 H+ => betaine aldehyde hydrate + H2O + 2 oxidized ferredoxin [iron-sulfur] cluster (EC 1.14.15.7; RXN1F-357)
   enzyme: choline monooxygenase, encoded by ORANGE1.1G039874M.G
2. betaine aldehyde hydrate <=> betaine aldehyde + H2O (RXN-6268; spontaneous)
3. betaine aldehyde + NAD+ + H2O => 2 H+ + glycine betaine + NADH (EC 1.2.1.8; BADH-RXN)
   enzyme: betaine aldehyde dehydrogenase, encoded by ORANGE1.1G029019M.G

Genes (2): ORANGE1.1G039874M.G, ORANGE1.1G029019M.G

Identifier: PWY1F-353
Synonyms: glycine betaine biosynthesis
Pathway class: Betaine Biosynthesis
Linked pathways: choline -> choline biosynthesis I
Evidence in the reference record: computational

Summary (from the reference record of this pathway):
General background Glycine betaine (N,N,N-trimethylglycine) is a very efficient osmolyte found in a wide range of bacteria and plants, where it is accumulated at high cytoplasmic concentrations in response to osmotic stress, to act as an osmoprotectant. In addition to its osmoprotectant activity, glycine betaine is also a potent protectant against mutagenic compounds [PMID 12730887, 15802867] and radiation-induced damage [PMID 12841603]. Glycine betaine can either be taken up directly from the environment, or synthesized. A common biosynthesis pathway for glycine betaine is from choline, utilizing a two-step pathway with betaine aldehyde as intermediate. This pathway is conserved in bacteria and plants, but shows divergence in the enzymes involved. Gram-negative bacteria, Gram-positive bacteria and higher plants all use a betaine aldehyde dehydrogenase (EC 1.2.1.8) to catalyze the conversion of betaine aldehyde to glycine betaine. The choline-to-betaine aldehyde reaction, however, is divergent: Gram-negative bacteria such as E. coli, Pseudomonas aeruginosa, and Synorhizobium meliloti utilize a choline dehydrogenase (EC 1.1.99.1) (see glycine betaine biosynthesis I (Gram-negative bacteria)), Gram-positive bacteria, such as Bacillus subtilis, use an alcohol dehydrogenase (EC 1.1.1.1) (see glycine betaine biosynthesis II (Gram-positive bacteria)), while high plants use a choline monooxygenase (EC 1.14.15.7) (this pathway). Certain Gram-positive bacteria, such as Arthrobacter pascens and Arthrobacter globiformis, as well as the fungus Cylindrocarpon didymun, use yet another enzyme to catalyze this conversion: they use a soluble choline oxidase that catalyzes both steps (see choline degradation II). There exists at least one more variation for the synthesis of glycine betaine, which is found in several halotolerant bacteria. The pathway was found in Halorhodospira halochloris (previously known as Ectothiorhodospira halochloris) and several other organisms, which synthesize glycine betaine from glycine through a series of methylation reactions [PMID 10896953] (see glycine betaine biosynthesis IV (from glycine)). However, since methylation reactions are among the most energy-consuming processes in nature (the regeneration of one active methyl group of S-adenosylmethionine costs the cell 12 ATP equivalents), it is not surprising that this pathway is less common. About this pathway Glycine betain biosynthesis in plants differs from that in bacteria and animal. Plants convert choline to betaine aldehyde by the activity of choline monooxygenase, a Rieske type iron-sulfur-containing enzyme, whereas bacteria and animals catalyze this reaction utilizing either choline dehydrogenase or choline oxidase. The two enzymes of this pathway have been characterized in plants including spinach and sugar beet. Arabidopsis is generally considered a non-glycine betaine accumulating plant [PMID 12192001], yet data suggests the endogenous glycine betaine level can be induced by cold acclimation and water stress [PMID 11378169].
